Exopolysaccharide biosynthesis - Candidatus Blochmannia vicinus (nom. nud.)
KEGG pathway bvx00543
Organism: Candidatus Blochmannia vicinus (nom. nud.) (Prokaryotes > Bacteria > Enterobacteria > Blochmanniella)
Projected from a reference pathway through KEGG orthologs, so not all of it need apply to this organism.
Class: Metabolism > Glycan biosynthesis and metabolism

Genes:
  cysE (M9408_01395): serine O-acetyltransferase [K00640; EC 2.3.1.30]
